One subsystem of KBase model GCF_001444365.1, a genome-scale metabolic model of Colwellia sp. MT41: 22 reactions and 20 genes.
The model file names no subsystems; reactions are grouped by the subsystem or pathway that their identifiers have in BiGG, VMH, KEGG or MetaCyc, so a group may be only a fragment of its pathway.

1. (2S,3S)-3-hydroxy-2-methylbutanoyl-CoA:NAD+ oxidoreductase, EC 1.1.1.178, 1.1.1.35
   NAD + 2-methyl-3-hydroxy-butyryl-CoA <-> NADH + H+ + 2-Methylacetoacetyl-CoA  (cytosol)
   Genes: CMT41_RS01670 and CMT41_RS06190 and CMT41_RS06950

2. acetyl-CoA:propanoyl-CoA 2-C-acetyltransferase, EC 2.3.1.16, 2.3.1.9
   Acetyl-CoA + Propionyl-CoA <-> CoA + 2-Methylacetoacetyl-CoA  (cytosol)
   Genes: CMT41_RS06180 or (CMT41_RS01665 and CMT41_RS06945)

3. 2-methylpropanoyl-CoA:enzyme N6-(dihydrolipoyl)lysine S-(2-methylpropanoyl)transferase, EC 2.3.1.168
   Dihydrolipoamide + Isobutyryl-CoA <-> CoA + S-(2-Methylpropionyl)-dihydrolipoamide  (cytosol)
   Genes: CMT41_RS06095

4. rxn07431, EC 1.2.4.4
   Lipoamide + 2-Methyl-1-hydroxypropyl-TPP <-> TPP + S-(2-Methylpropionyl)-dihydrolipoamide  (cytosol)
   Genes: CMT41_RS06090 and CMT41_RS06085

5. rxn07434, EC 1.2.4.4
   TPP + H+ + 3MOP -> CO2 + 2-Methyl-1-hydroxybutyl-TPP  (cytosol)
   Genes: CMT41_RS06090 and CMT41_RS06085

6. rxn07435, EC 1.2.4.4
   Lipoamide + 2-Methyl-1-hydroxybutyl-TPP <-> TPP + S-(2-Methylbutanoyl)-dihydrolipoamide-E  (cytosol)
   Genes: CMT41_RS06090 and CMT41_RS06085

7. rxn07433, EC 1.2.4.4
   Lipoamide + 3-Methyl-1-hydroxybutyl-TPP <-> TPP + S-(3-Methylbutanoyl)-dihydrolipoamide-E  (cytosol)
   Genes: CMT41_RS06090 and CMT41_RS06085

8. rxn07430, EC 1.2.4.4
   TPP + H+ + 3-Methyl-2-oxobutanoate -> CO2 + 2-Methyl-1-hydroxypropyl-TPP  (cytosol)
   Genes: CMT41_RS06090 and CMT41_RS06085

9. rxn07432, EC 1.2.4.4
   TPP + H+ + 4MOP <-> CO2 + 3-Methyl-1-hydroxybutyl-TPP  (cytosol)
   Genes: CMT41_RS06090 and CMT41_RS06085

10. 3-methylbutanoyl-CoA:enzyme N6-(dihydrolipoyl)lysine S-(3-methylbutanoyl)transferase, EC 2.3.1.168
   Dihydrolipoamide + Isovaleryl-CoA <-> CoA + S-(3-Methylbutanoyl)-dihydrolipoamide-E  (cytosol)
   Genes: CMT41_RS06095

11. (S)-2-methylbutanoyl-CoA:enzyme N6-(dihydrolipoyl)lysine S-(2-methylbutanoyl)transferase, EC 2.3.1.168
   Dihydrolipoamide + 2-Methylbutyryl-CoA <-> CoA + S-(2-Methylbutanoyl)-dihydrolipoamide-E  (cytosol)
   Genes: CMT41_RS06095

12. (S)-3-Hydroxy-3-methylglutaryl-CoA hydro-lyase (trans-3-methylglutaconyl-CoA-forming), EC 4.2.1.18
   HMG-CoA <-> H2O + 3-Methylglutaconyl-CoA  (cytosol)
   Genes: CMT41_RS06160

13. 3-Methylcrotonoyl-CoA:carbon-dioxide ligase (ADP-forming), EC 6.4.1.4
   ATP + H2CO3 + Dimethylacryloyl-CoA <-> ADP + Phosphate + H+ + 3-Methylglutaconyl-CoA  (cytosol)
   Genes: CMT41_RS06155 or CMT41_RS06165

14. L-Isoleucine:2-oxoglutarate aminotransferase, EC 2.6.1.42
   2-Oxoglutarate + L-Isoleucine <-> L-Glutamate + 3MOP  (cytosol)
   Genes: CMT41_RS08770

15. L-Valine:2-oxoglutarate aminotransferase, EC 2.6.1.42, 2.6.1.6
   2-Oxoglutarate + L-Valine <-> L-Glutamate + 3-Methyl-2-oxobutanoate  (cytosol)
   Genes: CMT41_RS08770

16. L-Leucine:2-oxoglutarate aminotransferase, EC 2.6.1.42, 2.6.1.6, 2.6.1.67
   2-Oxoglutarate + L-Leucine <-> L-Glutamate + 4MOP  (cytosol)
   Genes: CMT41_RS08770

17. L-leucine:NAD+ oxidoreductase(deaminating), EC 1.4.1.9
   H2O + NAD + L-Leucine <-> NADH + NH3 + H+ + 4MOP  (cytosol)
   Genes: CMT41_RS07780

18. L-Valine:NAD+ oxidoreductase(deaminating), EC 1.4.1.-, 1.4.1.23, 1.4.1.9
   H2O + NAD + L-Valine <-> NADH + NH3 + H+ + 3-Methyl-2-oxobutanoate  (cytosol)
   Genes: CMT41_RS07780

19. (S)-3-Hydroxyisobutyryl-CoA hydro-lyase, EC 4.2.1.17
   H2O + Methacrylyl-CoA <-> (S)-3-Hydroxyisobutyryl-CoA  (cytosol)
   Genes: CMT41_RS06190 or (CMT41_RS06950 and CMT41_RS02180 and CMT41_RS01670 and CMT41_RS06195 and CMT41_RS10325 and CMT41_RS16875)

20. (2S,3S)-3-Hydroxy-2-methylbutanoyl-CoA hydro-liase, EC 4.2.1.17
   2-methyl-3-hydroxy-butyryl-CoA <-> H2O + Tiglyl-CoA  (cytosol)
   Genes: (CMT41_RS06950 and CMT41_RS02180 and CMT41_RS01670 and CMT41_RS06195 and CMT41_RS10325 and CMT41_RS16875) or CMT41_RS06190

21. Branched-chain acyl-CoA dehydrogenase, EC 1.3.99.12
   FADH2 + Tiglyl-CoA -> FAD + H+ + 2-Methylbutyryl-CoA  (cytosol)
   Genes: CMT41_RS06185

22. 3-Methylbutanoyl-CoA:(acceptor) 2,3-oxidoreductase, EC 1.3.8.4, 1.3.99.10, 1.3.99.3
   FADH2 + Dimethylacryloyl-CoA -> FAD + H+ + Isovaleryl-CoA  (cytosol)
   Genes: CMT41_RS06170

Subsystem: Valine, leucine and isoleucine degradation